# Integrin signaling - Ascochyta rabiei
KEGG pathway arab04518
Organism: Ascochyta rabiei (Eukaryotes > Fungi > Ascomycetes > Dothideomycetes)
The steps and any description are KEGG's general ones. This genome's genes are matched to them by orthology.

## Genes
  EKO05_0004548: Rho GTPase protein rac1 [K04392]
  EKO05_0011467: GTPase Cdc42 [K04393]
  EKO05_0002993: uncharacterized protein [K03083; EC 2.7.11.26]
  EKO05_0004814: Non-specific serine/threonine protein kinase [K07203; EC 2.7.11.1]
